A KEGG organism pathway
Organism: Neisseria animalis (Prokaryotes > Bacteria > Betaproteobacteria > Neisseria)
The steps and any description are KEGG's general ones. This genome's genes are matched to them by orthology.

## Reaction sequence 1
1. Sedoheptulose 7-phosphate <=> D-glycero-beta-D-manno-Heptose 7-phosphate (R05645, EC 5.3.1.28). Catalysed by D-sedoheptulose 7-phosphate isomerase: D0T90_03805.
2. D-glycero-beta-D-manno-Heptose 7-phosphate => D-glycero-beta-D-manno-Heptose 1,7-bisphosphate. ATP + D-glycero-beta-D-manno-Heptose 7-phosphate <=> ADP + D-glycero-beta-D-manno-Heptose 1,7-bisphosphate (R05646, EC 2.7.1.167). Catalysed by D-glycero-beta-D-manno-heptose-7-phosphate kinase: rfaE1 (D0T90_00280).
3. D-glycero-beta-D-manno-Heptose 1,7-bisphosphate => D-glycero-beta-D-manno-Heptose 1-phosphate. D-glycero-beta-D-manno-Heptose 1,7-bisphosphate + H2O <=> D-glycero-beta-D-manno-Heptose 1-phosphate + Orthophosphate (R05647, EC 3.1.3.82). Catalysed by D-glycero-D-manno-heptose 1,7-bisphosphate phosphatase: D0T90_05915.
4. D-glycero-beta-D-manno-Heptose 1-phosphate => ADP-D-glycero-beta-D-manno-heptose. ATP + D-glycero-beta-D-manno-Heptose 1-phosphate <=> Diphosphate + ADP-D-glycero-beta-D-manno-heptose (R05644, EC 2.7.7.70). Catalysed by D-glycero-beta-D-manno-heptose 1-phosphate adenylyltransferase: rfaE2 (D0T90_07045).
5. ADP-D-glycero-beta-D-manno-heptose <=> ADP-L-glycero-beta-D-manno-heptose (R05176, EC 5.1.3.20). Catalysed by ADP-L-glycero-D-manno-heptose 6-epimerase: rfaD (D0T90_00285).

## Reaction sequence 2
1. D-Ribulose 5-phosphate <=> D-Arabinose 5-phosphate. D-Arabinose 5-phosphate <=> D-Ribulose 5-phosphate (R01530, EC 5.3.1.13). Catalysed by arabinose-5-phosphate isomerase: D0T90_03835.
2. D-Arabinose 5-phosphate => 3-Deoxy-D-manno-octulosonate 8-phosphate. 3-Deoxy-D-manno-octulosonate 8-phosphate + Orthophosphate <=> Phosphoenolpyruvate + D-Arabinose 5-phosphate + H2O (R03254, EC 2.5.1.55). Catalysed by 2-dehydro-3-deoxyphosphooctonate aldolase (KDO 8-P synthase): D0T90_07875.
3. 3-Deoxy-D-manno-octulosonate 8-phosphate => 3-Deoxy-D-manno-octulosonate. 3-Deoxy-D-manno-octulosonate 8-phosphate + H2O <=> 3-Deoxy-D-manno-octulosonate + Orthophosphate (R03350, EC 3.1.3.45). Catalysed by 3-deoxy-D-manno-octulosonate 8-phosphate phosphatase (KDO 8-P phosphatase): D0T90_05970.
4. 3-Deoxy-D-manno-octulosonate => CMP-3-deoxy-D-manno-octulosonate. CTP + 3-Deoxy-D-manno-octulosonate <=> Diphosphate + CMP-3-deoxy-D-manno-octulosonate (R03351, EC 2.7.7.38). Catalysed by 3-deoxy-manno-octulosonate cytidylyltransferase (CMP-KDO synthetase): D0T90_08305.

## Reaction sequence 3
1. D-Glucose 1-phosphate => dTDP-glucose. dTTP + D-Glucose 1-phosphate <=> Diphosphate + dTDP-glucose (R02328, EC 2.7.7.24). Catalysed by glucose-1-phosphate thymidylyltransferase: rfbA (D0T90_03445).
2. dTDP-glucose => dTDP-4-oxo-6-deoxy-D-glucose. dTDP-glucose <=> dTDP-4-oxo-6-deoxy-D-glucose + H2O (R06513, EC 4.2.1.46). Catalysed by dTDP-glucose 4,6-dehydratase: D0T90_03440.
3. dTDP-4-oxo-6-deoxy-D-glucose <=> dTDP-4-dehydro-beta-L-rhamnose (R06514, EC 5.1.3.13). Catalysed by dTDP-4-dehydrorhamnose 3,5-epimerase: rfbC (D0T90_03450).
4. dTDP-4-dehydro-beta-L-rhamnose => dTDP-L-rhamnose. dTDP-L-rhamnose + NADP+ <=> dTDP-4-dehydro-beta-L-rhamnose + NADPH + H+ (R02777, EC 1.1.1.133). Catalysed by dTDP-4-dehydrorhamnose reductase: rfbD (D0T90_00690).

## Reaction sequence 4 (genes listed for only part of it)
1. Sedoheptulose 7-phosphate <=> D-glycero-alpha-D-manno-Heptose 7-phosphate (R09769, EC 5.3.1.28). Catalysed by D-sedoheptulose 7-phosphate isomerase: D0T90_03805.
2. D-glycero-alpha-D-manno-Heptose 7-phosphate => D-glycero-alpha-D-manno-Heptose 1,7-bisphosphate. Reaction R09770. No gene is listed for this step.
3. D-glycero-alpha-D-manno-Heptose 1,7-bisphosphate => D-glycero-alpha-D-manno-Heptose 1-phosphate. D-glycero-alpha-D-manno-Heptose 1,7-bisphosphate + H2O <=> D-glycero-alpha-D-manno-Heptose 1-phosphate + Orthophosphate (R09771, EC 3.1.3.83). Catalysed by D-glycero-D-manno-heptose 1,7-bisphosphate phosphatase: D0T90_05915.
4. D-glycero-alpha-D-manno-Heptose 1-phosphate => GDP-D-glycero-alpha-D-manno-heptose. Reaction R09772. No gene is listed for this step.

## Further reactions
- UDP-N-acetyl-alpha-D-glucosamine => UDP-2-acetamido-4-dehydro-2,6-dideoxyglucose. UDP-N-acetyl-alpha-D-glucosamine <=> UDP-2-acetamido-4-dehydro-2,6-dideoxyglucose + H2O (R10266, EC 4.2.1.135). Catalysed by UDP-N-acetylglucosamine 4,6-dehydratase: D0T90_03260.
- CDP-4-dehydro-6-deoxy-D-glucose => CDP-4-dehydro-3,6-dideoxy-D-glucose. CDP-4-dehydro-3,6-dideoxy-D-glucose + NAD+ + H2O <=> CDP-4-dehydro-6-deoxy-D-glucose + NADH + H+ (R03391, EC 1.17.1.1). Catalysed by CDP-4-dehydro-6-deoxyglucose reductase, E3: D0T90_07470.
- CDP-4-dehydro-6-deoxy-D-glucose => CDP-4-dehydro-3,6-dideoxy-D-glucose. CDP-4-dehydro-3,6-dideoxy-D-glucose + NADP+ + H2O <=> CDP-4-dehydro-6-deoxy-D-glucose + NADPH + H+ (R03392, EC 1.17.1.1). Catalysed by CDP-4-dehydro-6-deoxyglucose reductase, E3: D0T90_07470.
- UDP-N-acetyl-alpha-D-glucosamine => UDP-N-acetyl-2-amino-2-deoxy-D-glucuronate. UDP-N-acetyl-alpha-D-glucosamine + 2 NAD+ + H2O <=> UDP-N-acetyl-2-amino-2-deoxy-D-glucuronate + 2 NADH + 2 H+ (R00421, EC 1.1.1.136). Catalysed by UDP-N-acetyl-D-glucosamine dehydrogenase: D0T90_03215.
- D-Glucose 1-phosphate <=> UDP-glucose. UTP + D-Glucose 1-phosphate <=> Diphosphate + UDP-glucose (R00289, EC 2.7.7.9). Catalysed by UTP--glucose-1-phosphate uridylyltransferase: galU (D0T90_02140).
- N-Acetyl-alpha-D-glucosamine 1-phosphate => UDP-N-acetyl-alpha-D-glucosamine. UTP + N-Acetyl-alpha-D-glucosamine 1-phosphate <=> Diphosphate + UDP-N-acetyl-alpha-D-glucosamine (R00416, EC 2.7.7.23). Catalysed by bifunctional UDP-N-acetylglucosamine pyrophosphorylase / glucosamine-1-phosphate N-acetyltransferase: glmU (D0T90_04485).

This pathway is O-Antigen nucleotide sugar biosynthesis - Neisseria animalis.
KEGG pathway naq00541
Class: Metabolism > Glycan biosynthesis and metabolism

## Modules complete in this genome
- CMP-KDO biosynthesis, ribulose-5P => CMP-KDO (M00063)
- ADP-LDmanHep biosynthesis, sedoheptulose-7P => ADP-LDmanHep (M00064)
- dTDP-L-Rha biosynthesis, Glc-1P => dTDP-L-Rha (M00793)
